Organism: Pomatostomus ruficeps. Proteins placed by automatic annotation (unreviewed entries).

Member: alpha-1,3-mannosyl-glycoprotein 2-beta-N-acetylglucosaminyltransferase (EC 2.4.1.101). Genes: Mgat1 (POSRUF_R13934, A0A7L2TPR7)
  N(4)-(alpha-D-Man-(1->3)-[alpha-D-Man-(1->3)-[alpha-D-Man-(1->6)]-alpha-D-Man-(1->6)]-beta-D-Man-(1->4)-beta-D-GlcNAc-(1->4)-beta-D-GlcNAc)-L-asparaginyl-[protein] (N-glucan mannose isomer 5A1,2) + UDP-N-acetyl-alpha-D-glucosamine = N(4)-{beta-D-GlcNAc-(1->2)-alpha-D-Man-(1->3)-[alpha-D-Man-(1->3)-[alpha-D-Man-(1->6)]-alpha-D-Man-(1->6)]-beta-D-Man-(1->4)-beta-D-GlcNAc-(1->4)-beta-D-GlcNAc}-L-asparaginyl-[protein] + UDP + H(+) [RHEA:11456]
Member: UDP-N-acetylglucosamine--dolichyl-phosphate N-acetylglucosaminephosphotransferase (EC 2.7.8.15). Genes: Dpagt1 (POSRUF_R12401, A0A7L2TFJ7)
  a di-trans,poly-cis-dolichyl phosphate + UDP-N-acetyl-alpha-D-glucosamine = an N-acetyl-alpha-D-glucosaminyl-diphospho-di-trans,poly-cis-dolichol + UMP [RHEA:13289]
Member: dolichyldiphosphatase (EC 3.6.1.43). Genes: Dolpp1 (POSRUF_R11007, A0A7L2SXU3)
  a di-trans,poly-cis-dolichyl diphosphate + H2O = a di-trans,poly-cis-dolichyl phosphate + phosphate + H(+) [RHEA:14385]
Member: xylosylprotein 4-beta-galactosyltransferase (EC 2.4.1.133). Genes: B4galt7 (POSRUF_R04316, A0A7L2TKB3)
  3-O-(beta-D-xylosyl)-L-seryl-[protein] + UDP-alpha-D-galactose = 3-O-(beta-D-galactosyl-(1->4)-beta-D-xylosyl)-L-seryl-[protein] + UDP + H(+) [RHEA:15297]
Member: N-acetylgalactosaminide beta-1,3-galactosyltransferase (EC 2.4.1.122). Genes: C1galt1 (POSRUF_R07845, A0A7L2TK00)
  an N-acetyl-alpha-D-galactosaminyl derivative + UDP-alpha-D-galactose = a beta-D-galactosyl-(1->3)-N-acetyl-alpha-D-galactosaminyl derivative + UDP + H(+) [RHEA:15621]
Member: alpha-1,6-mannosyl-glycoprotein 6-beta-N-acetylglucosaminyltransferase (EC 2.4.1.155). Genes: Mgat5_0 (POSRUF_R02323, A0A7L2SZ02), Mgat5b (POSRUF_R06523, A0A7L2TRM6)
  N(4)-{beta-D-GlcNAc-(1->2)-[beta-D-GlcNAc-(1->4)]-alpha-D-Man-(1->3)-[beta-D-GlcNAc-(1->2)-alpha-D-Man-(1->6)]-beta-D-Man-(1->4)-beta-D-GlcNAc-(1->4)-beta-D-GlcNAc}-L-asparaginyl-[protein] + UDP-N-acetyl-alpha-D-glucosamine = N(4)-{beta-D-GlcNAc-(1->2)-[beta-D-GlcNAc-(1->4)]-alpha-D-Man-(1->3)-[beta-D-GlcNAc-(1->2)-[beta-D-GlcNAc-(1->6)]-alpha-D-Man-(1->6)]-beta-D-Man-(1->4)-beta-D-GlcNAc-(1->4)-beta-D-GlcNAc}-L-asparaginyl-[protein] + UDP + H(+) [RHEA:16921]
Member: N-acetyllactosamine synthase (EC 2.4.1.90). Genes: B4galt4 (POSRUF_R11855, A0A7L2T2M9), B4galt1 (POSRUF_R02071, A0A7L2T7Y2), B4galt2 (POSRUF_R11333, A0A7L2TCR5)
  N-acetyl-D-glucosamine + UDP-alpha-D-galactose = beta-D-galactosyl-(1->4)-N-acetyl-D-glucosamine + UDP + H(+) [RHEA:17745]
Member: dolichyl-phosphate beta-D-mannosyltransferase (EC 2.4.1.83). Genes: Dpm1 (POSRUF_R12288, A0A7L2TXC8)
  a di-trans,poly-cis-dolichyl phosphate + GDP-alpha-D-mannose = a di-trans,poly-cis-dolichyl beta-D-mannosyl phosphate + GDP [RHEA:21184]
Member: dolichyl-diphosphooligosaccharide--protein glycotransferase (EC 2.4.99.18). Genes: Stt3a (POSRUF_R04830, A0A7L2T017), Stt3b (POSRUF_R06258, A0A7L2TIJ4)
  a di-trans,poly-cis-dolichyl diphosphooligosaccharide + L-asparaginyl-[protein] = N(4)-(oligosaccharide-(1->4)-N-acetyl-beta-D-glucosaminyl-(1->4)-N-acetyl-beta-D-glucosaminyl)-L-asparaginyl-[protein] + a di-trans,poly-cis-dolichyl diphosphate + H(+) [RHEA:22980]
Member: galactosylgalactosylxylosylprotein 3-beta-glucuronosyltransferase (EC 2.4.1.135). Genes: B3gat1_0 (POSRUF_R00600, A0A7L2T0U7), B3gat1_1 (POSRUF_R04492, A0A7L2TNL6)
  3-O-(beta-D-galactosyl-(1->3)-beta-D-galactosyl-(1->4)-beta-D-xylosyl)-L-seryl-[protein] + UDP-alpha-D-glucuronate = 3-O-(beta-D-GlcA-(1->3)-beta-D-Gal-(1->3)-beta-D-Gal-(1->4)-beta-D-Xyl)-L-seryl-[protein] + UDP + H(+) [RHEA:24168]
Member: GDP-Man:Man3GlcNAc2-PP-dolichol alpha-1,2-mannosyltransferase (EC 2.4.1.131). Genes: Alg11 (POSRUF_R01269, A0A7L2T3J2)
  an alpha-D-Man-(1->3)-[alpha-D-Man-(1->6)]-beta-D-Man-(1->4)-beta-D-GlcNAc-(1->4)-alpha-D-GlcNAc-diphospho-di-trans,poly-cis-dolichol + 2 GDP-alpha-D-mannose = an alpha-D-Man-(1->2)-alpha-D-Man-(1->2)-alpha-D-Man-(1->3)-[alpha-D-Man-(1->6)]-beta-D-Man-(1->4)-beta-D-GlcNAc-(1->4)-alpha-D-GlcNAc-diphospho-di-trans,poly-cis-dolichol + 2 GDP + 2 H(+) [RHEA:29523]
Member: dolichyl-P-Man:Man5GlcNAc2-PP-dolichol alpha-1,3-mannosyltransferase (EC 2.4.1.258). Genes: Alg3 (POSRUF_R02826, A0A7L2T432)
  an alpha-D-Man-(1->2)-alpha-D-Man-(1->2)-alpha-D-Man-(1->3)-[alpha-D-Man-(1->6)]-beta-D-Man-(1->4)-beta-D-GlcNAc-(1->4)-alpha-D-GlcNAc-diphospho-di-trans,poly-cis-dolichol + a di-trans,poly-cis-dolichyl beta-D-mannosyl phosphate = an alpha-D-Man-(1->2)-alpha-D-Man-(1->2)-alpha-D-Man-(1->3)-[alpha-D-Man-(1->3)-alpha-D-Man-(1->6)]-beta-D-Man-(1->4)-beta-D-GlcNAc-(1->4)-alpha-D-GlcNAc-diphospho-di-trans,poly-cis-dolichol + a di-trans,poly-cis-dolichyl phosphate + H(+) [RHEA:29527]
Member: dolichyl-P-Man:Man7GlcNAc2-PP-dolichol alpha-1,6-mannosyltransferase (EC 2.4.1.260). Genes: Alg12 (POSRUF_R12137, A0A7L2T4S5)
  an alpha-D-Man-(1->2)-alpha-D-Man-(1->2)-alpha-D-Man-(1->3)-[alpha-D-Man-(1->2)-alpha-D-Man-(1->3)-alpha-D-Man-(1->6)]-beta-D-Man-(1->4)-beta-D-GlcNAc-(1->4)-alpha-D-GlcNAc-diphospho-di-trans,poly-cis-dolichol + a di-trans,poly-cis-dolichyl beta-D-mannosyl phosphate = an alpha-D-Man-(1->2)-alpha-D-Man-(1->2)-alpha-D-Man-(1->3)-[alpha-D-Man-(1->2)-alpha-D-Man-(1->3)-[alpha-D-Man-(1->6)]-alpha-D-Man-(1->6)]-beta-D-Man-(1->4)-beta-D-GlcNAc-(1->4)-alpha-D-GlcNAc-diphospho-di-trans,poly-cis-dolichol + a di-trans,poly-cis-dolichyl phosphate + H(+) [RHEA:29535]
Member: glucosylceramide beta-1,4-galactosyltransferase (EC 2.4.1.274). Genes: B4galt6 (POSRUF_R09081, A0A7L2T322)
  a beta-D-glucosyl-(1<->1')-N-acylsphing-4-enine + UDP-alpha-D-galactose = a beta-D-Gal-(1->4)-beta-D-Glc-(1<->1)-Cer(d18:1(4E)) + UDP + H(+) [RHEA:31495]
Member: protein O-mannose beta-1,4-N-acetylglucosaminyltransferase (EC 2.4.1.312). Genes: Pomgnt2 (POSRUF_R08203, A0A7L2SZF8)
  3-O-(alpha-D-mannosyl)-L-threonyl-[protein] + UDP-N-acetyl-alpha-D-glucosamine = 3-O-(N-acetyl-beta-D-glucosaminyl-(1->4)-alpha-D-mannosyl)-L-threonyl-[protein] + UDP + H(+) [RHEA:37663]
Member. Genes: B4gat1 (POSRUF_R06830, A0A7L2T711)
  3-O-[beta-D-Xyl-(1->4)-Rib-ol-P-Rib-ol-P-3-beta-D-GalNAc-(1->3)-beta-D-GlcNAc-(1->4)-(O-6-P-alpha-D-Man)]-Thr-[protein] + UDP-alpha-D-glucuronate = 3-O-[beta-D-GlcA-(1->3)-beta-D-Xyl-(1->4)-Rib-ol-P-Rib-ol-P-3-beta-D-GalNAc-(1->3)-beta-D-GlcNAc-(1->4)-(O-6-P-alpha-D-Man)]-Thr-[protein] + UDP + H(+) [RHEA:46860]
Member: polypeptide N-acetylgalactosaminyltransferase (EC 2.4.1.41). Genes: Galnt7 (POSRUF_R00789, A0A7L2SZ72), Galnt3 (POSRUF_R10313, A0A7L2T0W8), Galnt10 (POSRUF_R12573, A0A7L2T7Q1), Galnt14 (POSRUF_R04437, A0A7L2T8T2), Galnt16 (POSRUF_R07560, A0A7L2TGQ6), Galnt6 (POSRUF_R10243, A0A7L2TPW5), Galnt11 (POSRUF_R07676, A0A7L2TWS8)
  L-threonyl-[protein] + UDP-N-acetyl-alpha-D-galactosamine = a 3-O-[N-acetyl-alpha-D-galactosaminyl]-L-threonyl-[protein] + UDP + H(+) [RHEA:52424]
  L-seryl-[protein] + UDP-N-acetyl-alpha-D-galactosamine = a 3-O-[N-acetyl-alpha-D-galactosaminyl]-L-seryl-[protein] + UDP + H(+) [RHEA:23956]
Member: ditrans,polycis-polyprenyl diphosphate synthase [(2E,6E)-farnesyl diphosphate specific] (EC 2.5.1.87). Genes: Nus1 (POSRUF_R03436, A0A7L2SY98)
  n isopentenyl diphosphate + (2E,6E)-farnesyl diphosphate = a di-trans,poly-cis-polyprenyl diphosphate + n diphosphate [RHEA:53008]
Member: dolichyl-phosphate-mannose--protein mannosyltransferase (EC 2.4.1.109). Genes: Pomt1 (POSRUF_R05538, A0A7L2T0U3)
  a di-trans,poly-cis-dolichyl beta-D-mannosyl phosphate + L-threonyl-[protein] = 3-O-(alpha-D-mannosyl)-L-threonyl-[protein] + a di-trans,poly-cis-dolichyl phosphate + H(+) [RHEA:53396]
  a di-trans,poly-cis-dolichyl beta-D-mannosyl phosphate + L-seryl-[protein] = 3-O-(alpha-D-mannosyl)-L-seryl-[protein] + a di-trans,poly-cis-dolichyl phosphate + H(+) [RHEA:17377]
Member. Genes: Pomgnt1 (POSRUF_R05690, A0A7L2T1J6)
  3-O-(alpha-D-mannosyl)-L-threonyl-[protein] + UDP-N-acetyl-alpha-D-glucosamine = 3-O-(N-acetyl-beta-D-glucosaminyl-(1->2)-alpha-D-mannosyl)-L-threonyl-[protein] + UDP + H(+) [RHEA:54128]
Member. Genes: Fut7 (POSRUF_R07240, A0A7L2TJL0)
  an N-acetyl-alpha-neuraminyl-(2->3)-beta-D-galactosyl-(1->4)-N-acetyl-beta-D-glucosaminyl derivative + GDP-beta-L-fucose = an alpha-Neu5Ac-(2->3)-beta-D-Gal-(1->4)-[alpha-L-Fuc-(1->3)]-beta-D-GlcNAc derivative + GDP + H(+) [RHEA:56076]
Member: 4-galactosyl-N-acetylglucosaminide 3-alpha-L-fucosyltransferase (EC 2.4.1.152); 3-galactosyl-N-acetylglucosaminide 4-alpha-L-fucosyltransferase (EC 2.4.1.65). Genes: Fut3 (POSRUF_R09788, A0A7L2TAZ9)
  an N-acetyl-alpha-neuraminyl-(2->3)-beta-D-galactosyl-(1->4)-N-acetyl-beta-D-glucosaminyl derivative + GDP-beta-L-fucose = an alpha-Neu5Ac-(2->3)-beta-D-Gal-(1->4)-[alpha-L-Fuc-(1->3)]-beta-D-GlcNAc derivative + GDP + H(+) [RHEA:56076]
  a beta-D-galactosyl-(1->4)-N-acetyl-beta-D-glucosaminyl derivative + GDP-beta-L-fucose = a beta-D-galactosyl-(1->4)-[alpha-L-fucosyl-(1->3)]-N-acetyl-beta-D-glucosaminyl derivative + GDP + H(+) [RHEA:14257]
  an alpha-Neu5Ac-(2->3)-beta-D-Gal-(1->4)-beta-D-GlcNAc-(1->3)-beta-D-Gal-(1->4)-[alpha-L-Fuc-(1->3)]-beta-D-GlcNAc derivative + GDP-beta-L-fucose = an alpha-Neu5Ac-(2->3)-beta-D-Gal-(1->4)-[alpha-L-Fuc-(1->3)]-beta-D-GlcNAc-(1->3)-beta-D-Gal-(1->4)-[alpha-L-Fuc-(1->3)]-beta-D-GlcNAc derivative + GDP + H(+) [RHEA:52864]
  beta-D-galactosyl-(1->4)-N-acetyl-D-glucosamine + GDP-beta-L-fucose = beta-D-galactosyl-(1->4)-[alpha-L-fucosyl-(1->3)]-N-acetyl-D-glucosamine + GDP + H(+) [RHEA:62824]
  a beta-D-galactosyl-(1->3)-N-acetyl-beta-D-glucosaminyl derivative + GDP-beta-L-fucose = a beta-D-galactosyl-(1->3)-[alpha-L-fucosyl-(1->4)]-N-acetyl-beta-D-glucosaminyl derivative + GDP + H(+) [RHEA:23628]
  an alpha-Neu5Ac-(2->3)-beta-D-Gal-(1->3)-D-GlcNAc derivative + GDP-beta-L-fucose = an alpha-Neu5Ac-(2->3)-beta-D-Gal-(1->3)-[alpha-L-Fuc-(1->4)]-beta-D-GlcNAc derivative + GDP + H(+) [RHEA:62904]
Member: 4-galactosyl-N-acetylglucosaminide 3-alpha-L-fucosyltransferase (EC 2.4.1.152). Genes: Fut9 (POSRUF_R13764, A0A7L2TN18)
  an N-acetyl-alpha-neuraminyl-(2->3)-beta-D-galactosyl-(1->4)-N-acetyl-beta-D-glucosaminyl derivative + GDP-beta-L-fucose = an alpha-Neu5Ac-(2->3)-beta-D-Gal-(1->4)-[alpha-L-Fuc-(1->3)]-beta-D-GlcNAc derivative + GDP + H(+) [RHEA:56076]
  a beta-D-galactosyl-(1->4)-N-acetyl-beta-D-glucosaminyl derivative + GDP-beta-L-fucose = a beta-D-galactosyl-(1->4)-[alpha-L-fucosyl-(1->3)]-N-acetyl-beta-D-glucosaminyl derivative + GDP + H(+) [RHEA:14257]
  an alpha-Neu5Ac-(2->3)-beta-D-Gal-(1->4)-beta-D-GlcNAc-(1->3)-beta-D-Gal-(1->4)-beta-D-GlcNAc derivative + GDP-beta-L-fucose = an alpha-Neu5Ac-(2->3)-beta-D-Gal-(1->4)-beta-D-GlcNAc-(1->3)-beta-D-Gal-(1->4)-[alpha-L-Fuc-(1->3)]-beta-D-GlcNAc derivative + GDP + H(+) [RHEA:68044]
  a neolactoside nLc4Cer + GDP-beta-L-fucose = a neolactoside III(3)-alpha-Fuc-nLc4Cer + GDP + H(+) [RHEA:48376]
  alpha-D-galactosyl-(1->3)-beta-D-galactosyl-(1->4)-N-acetyl-beta-D-glucosaminyl-(1->3)-beta-D-galactosyl-(1->4)-beta-D-glucosyl-(1<->1')-ceramide + GDP-beta-L-fucose = a neolactoside IV(3)-alpha-Gal,III(3)-alpha-Fuc-nLc4Cer + GDP + H(+) [RHEA:48380]
  beta-D-Gal-(1->4)-beta-D-GlcNAc-(1->3)-beta-D-Gal-(1->4)-D-Glc + GDP-beta-L-fucose = beta-D-Gal-(1->4)-[alpha-L-Fuc-(1->3)]-beta-D-GlcNAc-(1->3)-beta-D-Gal-(1->4)-D-Glc + GDP + H(+) [RHEA:77187]
  alpha-N-glycoloylneuraminosyl-(2->3)-beta-D-galactosyl-(1->4)-N-acetyl-beta-D-glucosaminyl-(1->3)-beta-D-galactosyl-(1->4)-N-acetyl-beta-D-glucosaminyl-(1->3)-beta-D-galactosyl-(1->4)-beta-D-glucosyl-(1<->1')-ceramide + GDP-beta-L-fucose = alpha-N-glycoloylneuraminosyl-(2->3)-beta-D-galactosyl-(1->4)-N-acetyl-beta-D-glucosaminyl-(1->3)-beta-D-galactosyl-(1->4)-[alpha-L-fucosyl-(1->3)]-N-acetyl-beta-D-glucosaminyl-(1->3)-beta-D-galactosyl-(1->4)-beta-D-glucosyl-(1<->1')-ceramide + GDP + H(+) [RHEA:48388]
  an alpha-L-Fuc-(1->2)-beta-D-Gal-(1->4)-beta-D-GlcNAc derivative + GDP-beta-L-fucose = an alpha-L-Fuc-(1->2)-beta-D-Gal-(1->4)-[alpha-L-Fuc-(1->3)]-beta-D-GlcNAc derivative + GDP + H(+) [RHEA:77191]
Member: 4-galactosyl-N-acetylglucosaminide 3-alpha-L-fucosyltransferase (EC 2.4.1.152). Genes: Fut4 (POSRUF_R12604, A0A7L2T9X0)
  an N-acetyl-alpha-neuraminyl-(2->3)-beta-D-galactosyl-(1->4)-N-acetyl-beta-D-glucosaminyl derivative + GDP-beta-L-fucose = an alpha-Neu5Ac-(2->3)-beta-D-Gal-(1->4)-[alpha-L-Fuc-(1->3)]-beta-D-GlcNAc derivative + GDP + H(+) [RHEA:56076]
  a beta-D-galactosyl-(1->4)-N-acetyl-beta-D-glucosaminyl derivative + GDP-beta-L-fucose = a beta-D-galactosyl-(1->4)-[alpha-L-fucosyl-(1->3)]-N-acetyl-beta-D-glucosaminyl derivative + GDP + H(+) [RHEA:14257]
  an alpha-Neu5Ac-(2->3)-beta-D-Gal-(1->4)-beta-D-GlcNAc-(1->3)-beta-D-Gal-(1->4)-beta-D-GlcNAc derivative + GDP-beta-L-fucose = an alpha-Neu5Ac-(2->3)-beta-D-Gal-(1->4)-beta-D-GlcNAc-(1->3)-beta-D-Gal-(1->4)-[alpha-L-Fuc-(1->3)]-beta-D-GlcNAc derivative + GDP + H(+) [RHEA:68044]
  an alpha-Neu5Ac-(2->3)-beta-D-Gal-(1->4)-beta-D-GlcNAc6S derivative + GDP-beta-L-fucose = an alpha-Neu5Ac-(2->3)-beta-D-Gal-(1->4)-[alpha-L-Fuc-(1->3)]-beta-D-GlcNAc6S derivative + GDP + H(+) [RHEA:62004]
Member. Genes: Uggt1_0 (POSRUF_R12973, A0A7L2T4B4)
  N(4)-(alpha-D-Man-(1->2)-alpha-D-Man-(1->2)-alpha-D-Man-(1->3)-[alpha-D-Man-(1->2)-alpha-D-Man-(1->3)-[alpha-D-Man-(1->2)-alpha-D-Man-(1->6)]-alpha-D-Man-(1->6)]-beta-D-Man-(1->4)-beta-D-GlcNAc-(1->4)-beta-D-GlcNAc)-L-asparaginyl-[protein] (N-glucan mannose isomer 9A1,2,3B1,2,3) + UDP-alpha-D-glucose = N(4)-(alpha-D-Glc-(1->3)-alpha-D-Man-(1->2)-alpha-D-Man-(1->2)-alpha-D-Man-(1->3)-[alpha-D-Man-(1->2)-alpha-D-Man-(1->3)-[alpha-D-Man-(1->2)-alpha-D-Man-(1->6)]-alpha-D-Man-(1->6)]-beta-D-Man-(1->4)-beta-D-GlcNAc-(1->4)-beta-D-GlcNAc)-L-asparaginyl-[protein] + UDP + H(+) [RHEA:61304]
Member: peptide-O-fucosyltransferase (EC 2.4.1.221). Genes: Fut10 (POSRUF_R04019, A0A7L2TCL9), Fut11 (POSRUF_R07065, A0A7L2TF08)
  L-seryl-[protein] + GDP-beta-L-fucose = 3-O-(alpha-L-fucosyl)-L-seryl-[protein] + GDP + H(+) [RHEA:63644]
  L-threonyl-[protein] + GDP-beta-L-fucose = 3-O-(alpha-L-fucosyl)-L-threonyl-[protein] + GDP + H(+) [RHEA:70491]
Member: polyprenal reductase (EC 1.3.1.94); 3-oxo-5alpha-steroid 4-dehydrogenase (NADP(+)) (EC 1.3.1.22). Genes: Srd5a3 (POSRUF_R02024, A0A7L2SZY0)
  a di-trans,poly-cis-dolichal + NADP(+) = a di-trans,poly-cis-polyprenal + NADPH + H(+) [RHEA:80727]
  a 3-oxo-5alpha-steroid + NADP(+) = a 3-oxo-Delta(4)-steroid + NADPH + H(+) [RHEA:54384]
  17beta-hydroxy-5alpha-androstan-3-one + NADP(+) = testosterone + NADPH + H(+) [RHEA:50820]
  androst-4-ene-3,17-dione + NADPH + H(+) = 5alpha-androstan-3,17-dione + NADP(+) [RHEA:50816]
Other members. Genes: Ogt (POSRUF_R02823, A0A7L2SYP3), Ext1 (POSRUF_R02529, A0A7L2T1X9), Dad1 (POSRUF_R10813, A0A7L2T359), B4galt3_0 (POSRUF_R00599, A0A7L2T3A5), Magt1 (POSRUF_R04738, A0A7L2T4I0), Rpn2 (POSRUF_R12454, A0A7L2T4T3), Alg8 (POSRUF_R10395, A0A7L2T7F8), Galnt1 (POSRUF_R02070, A0A7L2T9C7), Galnt9 (POSRUF_R12876, A0A7L2TG17), Alg9 (POSRUF_R08754, A0A7L2THT1), Rpn1 (POSRUF_R06887, A0A7L2TIC5), Ostc (POSRUF_R13200, A0A7L2TLH7), Dpm3 (POSRUF_R13898, A0A7L2TNS6), Ddost_1 (POSRUF_R14589, A0A7L2TP58), Ddost_0 (POSRUF_R06944, A0A7L2TQ43), Galnt4 (POSRUF_R13798, A0A7L2TSG3), Dpm2 (POSRUF_R05654, A0A7L2TXY0)

Pathway: protein glycosylation (protein modification) in Pomatostomus ruficeps.
